Organism: Aeromicrobium camelliae. Proteins placed by automatic annotation (unreviewed entries).

Sub-pathway: NH(3) and pyruvate from L-alanine
Step 1 of 1: alanine dehydrogenase (EC 1.4.1.1). Genes: ald (EHW97_13155, A0A3N6WLF2)
  L-alanine + NAD(+) + H2O = pyruvate + NH4(+) + NADH + H(+) [RHEA:18405]

Pathway: L-alanine degradation via dehydrogenase pathway (amino-acid degradation) in Aeromicrobium camelliae.
